Organism: Anopheles culicifacies. Proteins placed by automatic annotation (unreviewed entries).

Sub-pathway: L-homocysteine from S-adenosyl-L-homocysteine
Step 1 of 1: adenosylhomocysteinase (EC 3.13.2.1). Genes: ACUA016650 (A0A182MEY8), ACUA019482 (A0A182MJ28)
  S-adenosyl-L-homocysteine + H2O = L-homocysteine + adenosine [RHEA:21708]

Pathway: L-homocysteine biosynthesis (amino-acid biosynthesis) in Anopheles culicifacies.
